Organism: Thermomicrobium roseum DSM 5159. Proteins placed by automatic annotation (unreviewed entries).

Sub-pathway: NAD(+) from deamido-NAD(+) (L-Gln route)
Step 1 of 1: NAD(+) synthase (glutamine-hydrolyzing) (EC 6.3.5.1). Genes: nadE (trd_0459, B9KYB4)
  deamido-NAD(+) + L-glutamine + ATP + H2O = L-glutamate + AMP + diphosphate + NAD(+) + H(+) [RHEA:24384]

Sub-pathway: nicotinate D-ribonucleotide from nicotinate
Step 1 of 1: nicotinate phosphoribosyltransferase (EC 6.3.4.21). Genes: pncB (trd_0945, B9KZU8)
  5-phospho-alpha-D-ribose 1-diphosphate + nicotinate + ATP + H2O = nicotinate beta-D-ribonucleotide + ADP + phosphate + diphosphate [RHEA:36163]

Sub-pathway: quinolinate from iminoaspartate
Step 1 of 1: quinolinate synthase (EC 2.5.1.72). Genes: nadA (trd_0596, B9KYP6)
  iminosuccinate + dihydroxyacetone phosphate = quinolinate + phosphate + 2 H2O + H(+) [RHEA:25888]

Sub-pathway: nicotinate D-ribonucleotide from quinolinate
Step 1 of 1: nicotinate-nucleotide diphosphorylase (carboxylating) (EC 2.4.2.19). Genes: nadC (trd_0595, B9KYP5)
  nicotinate beta-D-ribonucleotide + CO2 + diphosphate = quinolinate + 5-phospho-alpha-D-ribose 1-diphosphate + 2 H(+) [RHEA:12733]

Pathway: NAD(+) biosynthesis (cofactor biosynthesis) in Thermomicrobium roseum DSM 5159.
